NADH dehydrogenase in Acidovorax carolinensis NA2

Genome GCF_002157165.1 (Betaproteobacteria); 14 of 15 orthologous groups present.

- NuoB, NADH:ubiquinone oxidoreductase 20 kD subunit (chain B) or related Fe-S oxidoreductase (COG0377; EC 7.1.1.2): CBP33_RS13395 (WP_007849129.1, 159 aa)
  a ubiquinone + NADH + 5 H(+)(in) = a ubiquinol + NAD(+) + 4 H(+)(out)
- NuoD, NADH:ubiquinone oxidoreductase 49 kD subunit (chain D) (COG0649; EC 7.1.1.2): CBP33_RS13385 (WP_086912980.1, 417 aa)
  a ubiquinone + NADH + 5 H(+)(in) = a ubiquinol + NAD(+) + 4 H(+)(out)
- NuoK, NADH:ubiquinone oxidoreductase subunit 11 or 4L (chain K) (COG0713; EC 7.1.1.2): CBP33_RS13350 (WP_086912973.1, 102 aa)
  a ubiquinone + NADH + 5 H(+)(in) = a ubiquinol + NAD(+) + 4 H(+)(out)
- NuoA, NADH:ubiquinone oxidoreductase subunit 3 (chain A) (COG0838; EC 7.1.1.2): CBP33_RS13400 (WP_086912981.1, 119 aa)
  a ubiquinone + NADH + 5 H(+)(in) = a ubiquinol + NAD(+) + 4 H(+)(out)
- NuoJ, NADH:ubiquinone oxidoreductase subunit 6 (chain J) (COG0839; EC 7.1.1.2): CBP33_RS13355 (WP_086912974.1, 222 aa)
  a ubiquinone + NADH + 5 H(+)(in) = a ubiquinol + NAD(+) + 4 H(+)(out)
- NuoC, NADH:ubiquinone oxidoreductase 27 kD subunit (chain C) (COG0852; EC 7.1.1.2): CBP33_RS13390 (WP_086914140.1, 202 aa)
  a ubiquinone + NADH + 5 H(+)(in) = a ubiquinol + NAD(+) + 4 H(+)(out)
- NuoH, NADH:ubiquinone oxidoreductase subunit 1 (chain H) (COG1005; EC 7.1.1.2): CBP33_RS13365 (WP_086912976.1, 360 aa)
  a ubiquinone + NADH + 5 H(+)(in) = a ubiquinol + NAD(+) + 4 H(+)(out)
- NuoN, NADH:ubiquinone oxidoreductase subunit 2 (chain N) (COG1007; EC 7.1.1.2): CBP33_RS13335 (WP_086912970.1, 497 aa)
  a ubiquinone + NADH + 5 H(+)(in) = a ubiquinol + NAD(+) + 4 H(+)(out)
- NuoM, NADH:ubiquinone oxidoreductase subunit 4 (chain M) (COG1008; EC 7.1.1.2): CBP33_RS13340 (WP_086912971.1, 491 aa)
  a ubiquinone + NADH + 5 H(+)(in) = a ubiquinol + NAD(+) + 4 H(+)(out)
- NuoL, Membrane H+-translocase/NADH:ubiquinone oxidoreductase subunit 5 (chain L)/Multisubunit Na+/H+ antiporter, MnhA subunit (COG1009; EC 7.1.1.2): CBP33_RS08275 (WP_086912124.1, 983 aa), CBP33_RS13345 (WP_086912972.1, 682 aa)
  a ubiquinone + NADH + 5 H(+)(in) = a ubiquinol + NAD(+) + 4 H(+)(out)
- NuoG, NADH dehydrogenase/NADH:ubiquinone oxidoreductase 75 kD subunit (chain G) (COG1034; EC 7.1.1.2): CBP33_RS13370 (WP_086912977.1, 711 aa)
  a ubiquinone + NADH + 5 H(+)(in) = a ubiquinol + NAD(+) + 4 H(+)(out)
- NuoI, Formate hydrogenlyase subunit 6/NADH:ubiquinone oxidoreductase 23 kD subunit (chain I) (COG1143; EC 7.1.1.2): CBP33_RS04305 (WP_086911535.1, 689 aa), CBP33_RS13360 (WP_086912975.1, 170 aa), CBP33_RS14770 (WP_086913208.1, 85 aa)
  a ubiquinone + NADH + 5 H(+)(in) = a ubiquinol + NAD(+) + 4 H(+)(out)
- NuoF, NADH:ubiquinone oxidoreductase, NADH-binding 51 kD subunit (chain F) (COG1894; EC 7.1.1.2): CBP33_RS04285 (WP_086911531.1, 636 aa), CBP33_RS13375 (WP_086912978.1, 451 aa)
  a ubiquinone + NADH + 5 H(+)(in) = a ubiquinol + NAD(+) + 4 H(+)(out)
- NuoE, NADH:ubiquinone oxidoreductase 24 kD subunit (chain E) (COG1905; EC 7.1.1.2): CBP33_RS04285 (WP_086911531.1, 636 aa), CBP33_RS13380 (WP_086912979.1, 163 aa)
  a ubiquinone + NADH + 5 H(+)(in) = a ubiquinol + NAD(+) + 4 H(+)(out)
Not found in this genome: NDUFA12 (COG3761)
